Protein translocation > chloroplast > inner envelope Sec2 post-import insertion system > component SecY2
Phyllostachys edulis, MapMan bin assignment (PLAZA 5.0)

Identifier: 23.1.4.2
Parent bin: Protein translocation > chloroplast > inner envelope Sec2 post-import insertion system

Genes assigned to this bin (1):
- PH02Gene16696
